Organism: Mariniblastus fucicola. Proteins placed by automatic annotation (unreviewed entries).

Sub-pathway: FAD from FMN
Step 1 of 1: FAD synthase (EC 2.7.7.2); riboflavin kinase (EC 2.7.1.26). Genes: ribF (MFFC18_43590, A0A5B9PFT9)
  FMN + ATP + H(+) = FAD + diphosphate [RHEA:17237]
  riboflavin + ATP = FMN + ADP + H(+) [RHEA:14357]

Pathway: FAD biosynthesis (cofactor biosynthesis) in Mariniblastus fucicola.
